Regulon: Sphfalx0205s0003 targets
Species: Sphagnum fallax
Database: PlantRegMap
Method: promoter scan with the factor's binding motif, no further support

Genes with the motif in their promoter (375):
Sphfalx0000s0052 Sphfalx0000s0092 Sphfalx0000s0176 Sphfalx0000s0234 Sphfalx0000s0241 Sphfalx0000s0559 Sphfalx0000s0562 Sphfalx0000s0565 Sphfalx0000s0578 Sphfalx0000s0650 Sphfalx0000s0651 Sphfalx0000s0671 Sphfalx0000s0739 Sphfalx0000s0757 Sphfalx0000s0780 Sphfalx0001s0012 Sphfalx0001s0020 Sphfalx0001s0191 Sphfalx0001s0267 Sphfalx0001s0286 Sphfalx0001s0300 Sphfalx0001s0315 Sphfalx0001s0338 Sphfalx0001s0351 Sphfalx0001s0392
Sphfalx0001s0429 Sphfalx0002s0032 Sphfalx0002s0046 Sphfalx0002s0056 Sphfalx0002s0183 Sphfalx0002s0272 Sphfalx0002s0385 Sphfalx0002s0425 Sphfalx0003s0022 Sphfalx0003s0148 Sphfalx0003s0173 Sphfalx0003s0195 Sphfalx0003s0265 Sphfalx0003s0348 Sphfalx0004s0030 Sphfalx0004s0090 Sphfalx0004s0143 Sphfalx0004s0149 Sphfalx0004s0260 Sphfalx0005s0037 Sphfalx0005s0184 Sphfalx0005s0216 Sphfalx0005s0221 Sphfalx0005s0238 Sphfalx0006s0040
Sphfalx0006s0044 Sphfalx0006s0051 Sphfalx0006s0077 Sphfalx0006s0156 Sphfalx0006s0194 Sphfalx0006s0199 Sphfalx0006s0360 Sphfalx0006s0374 Sphfalx0007s0108 Sphfalx0007s0191 Sphfalx0007s0196 Sphfalx0008s0025 Sphfalx0008s0058 Sphfalx0008s0068 Sphfalx0008s0143 Sphfalx0008s0155 Sphfalx0008s0156 Sphfalx0008s0247 Sphfalx0009s0126 Sphfalx0009s0131 Sphfalx0009s0132 Sphfalx0009s0183 Sphfalx0009s0186 Sphfalx0009s0207 Sphfalx0009s0209
Sphfalx0009s0211 Sphfalx0009s0250 Sphfalx0010s0033 Sphfalx0010s0067 Sphfalx0010s0278 Sphfalx0011s0115 Sphfalx0011s0145 Sphfalx0011s0215 Sphfalx0011s0249 Sphfalx0012s0028 Sphfalx0012s0053 Sphfalx0012s0084 Sphfalx0013s0007 Sphfalx0013s0167 Sphfalx0013s0246 Sphfalx0014s0132 Sphfalx0014s0144 Sphfalx0015s0036 Sphfalx0015s0050 Sphfalx0015s0057 Sphfalx0015s0068 Sphfalx0015s0161 Sphfalx0015s0183 Sphfalx0015s0195 Sphfalx0016s0066
Sphfalx0016s0122 Sphfalx0016s0256 Sphfalx0016s0272 Sphfalx0017s0010 Sphfalx0017s0029 Sphfalx0017s0102 Sphfalx0017s0130 Sphfalx0017s0183 Sphfalx0017s0184 Sphfalx0018s0020 Sphfalx0018s0190 Sphfalx0019s0021 Sphfalx0019s0030 Sphfalx0019s0036 Sphfalx0019s0072 Sphfalx0019s0108 Sphfalx0020s0185 Sphfalx0021s0052 Sphfalx0021s0128 Sphfalx0021s0129 Sphfalx0021s0184 Sphfalx0022s0008 Sphfalx0022s0030 Sphfalx0022s0177 Sphfalx0023s0006
Sphfalx0023s0007 Sphfalx0023s0099 Sphfalx0023s0136 Sphfalx0024s0120 Sphfalx0024s0121 Sphfalx0025s0040 Sphfalx0025s0058 Sphfalx0025s0211 Sphfalx0026s0172 Sphfalx0026s0176 Sphfalx0027s0056 Sphfalx0027s0132 Sphfalx0027s0208 Sphfalx0028s0097 Sphfalx0029s0043 Sphfalx0029s0106 Sphfalx0029s0107 Sphfalx0030s0003 Sphfalx0030s0018 Sphfalx0030s0155 Sphfalx0030s0169 Sphfalx0030s0170 Sphfalx0032s0047 Sphfalx0033s0054 Sphfalx0033s0191
Sphfalx0034s0159 Sphfalx0035s0007 Sphfalx0035s0074 Sphfalx0035s0131 Sphfalx0036s0029 Sphfalx0036s0066 Sphfalx0036s0103 Sphfalx0037s0003 Sphfalx0037s0058 Sphfalx0037s0127 Sphfalx0037s0128 Sphfalx0037s0140 Sphfalx0037s0150 Sphfalx0038s0100 Sphfalx0039s0012 Sphfalx0039s0112 Sphfalx0040s0047 Sphfalx0040s0048 Sphfalx0040s0087 Sphfalx0040s0188 Sphfalx0042s0073 Sphfalx0042s0145 Sphfalx0043s0129 Sphfalx0044s0016 Sphfalx0045s0046
Sphfalx0045s0112 Sphfalx0048s0017 Sphfalx0048s0081 Sphfalx0048s0118 Sphfalx0052s0011 Sphfalx0052s0039 Sphfalx0052s0108 Sphfalx0053s0100 Sphfalx0053s0129 Sphfalx0053s0133 Sphfalx0054s0023 Sphfalx0054s0032 Sphfalx0056s0044 Sphfalx0056s0105 Sphfalx0056s0106 Sphfalx0058s0029 Sphfalx0058s0088 Sphfalx0060s0006 Sphfalx0060s0016 Sphfalx0061s0101 Sphfalx0062s0030 Sphfalx0062s0054 Sphfalx0062s0108 Sphfalx0062s0135 Sphfalx0063s0073
Sphfalx0063s0082 Sphfalx0065s0034 Sphfalx0065s0089 Sphfalx0065s0105 Sphfalx0066s0063 Sphfalx0067s0029 Sphfalx0068s0004 Sphfalx0070s0035 Sphfalx0070s0036 Sphfalx0070s0101 Sphfalx0073s0062 Sphfalx0074s0020 Sphfalx0075s0015 Sphfalx0075s0055 Sphfalx0076s0070 Sphfalx0077s0034 Sphfalx0077s0075 Sphfalx0077s0076 Sphfalx0078s0095 Sphfalx0079s0010 Sphfalx0079s0091 Sphfalx0080s0015 Sphfalx0080s0037 Sphfalx0081s0006 Sphfalx0081s0096
Sphfalx0081s0106 Sphfalx0082s0011 Sphfalx0082s0013 Sphfalx0082s0077 Sphfalx0083s0004 Sphfalx0083s0011 Sphfalx0083s0082 Sphfalx0083s0083 Sphfalx0084s0011 Sphfalx0087s0013 Sphfalx0087s0018 Sphfalx0087s0089 Sphfalx0088s0049 Sphfalx0089s0008 Sphfalx0089s0047 Sphfalx0090s0041 Sphfalx0090s0051 Sphfalx0091s0072 Sphfalx0092s0034 Sphfalx0093s0064 Sphfalx0094s0054 Sphfalx0095s0013 Sphfalx0097s0072 Sphfalx0097s0079 Sphfalx0100s0007
Sphfalx0100s0010 Sphfalx0101s0002 Sphfalx0101s0016 Sphfalx0101s0063 Sphfalx0102s0019 Sphfalx0102s0037 Sphfalx0103s0039 Sphfalx0103s0052 Sphfalx0103s0080 Sphfalx0104s0016 Sphfalx0104s0055 Sphfalx0104s0056 Sphfalx0106s0020 Sphfalx0107s0021 Sphfalx0108s0081 Sphfalx0109s0087 Sphfalx0110s0014 Sphfalx0110s0028 Sphfalx0110s0072 Sphfalx0111s0033 Sphfalx0112s0007 Sphfalx0112s0018 Sphfalx0112s0030 Sphfalx0113s0010 Sphfalx0113s0072
Sphfalx0115s0028 Sphfalx0115s0046 Sphfalx0117s0024 Sphfalx0118s0019 Sphfalx0119s0040 Sphfalx0119s0069 Sphfalx0120s0060 Sphfalx0122s0026 Sphfalx0123s0004 Sphfalx0123s0057 Sphfalx0124s0040 Sphfalx0124s0041 Sphfalx0124s0047 Sphfalx0125s0003 Sphfalx0125s0005 Sphfalx0128s0065 Sphfalx0130s0008 Sphfalx0130s0028 Sphfalx0130s0049 Sphfalx0134s0054 Sphfalx0135s0054 Sphfalx0137s0047 Sphfalx0138s0028 Sphfalx0142s0019 Sphfalx0142s0030
Sphfalx0142s0047 Sphfalx0143s0006 Sphfalx0143s0047 Sphfalx0144s0022 Sphfalx0148s0013 Sphfalx0149s0014 Sphfalx0149s0063 Sphfalx0150s0007 Sphfalx0152s0018 Sphfalx0156s0031 Sphfalx0158s0026 Sphfalx0159s0023 Sphfalx0162s0044 Sphfalx0163s0001 Sphfalx0165s0018 Sphfalx0168s0017 Sphfalx0168s0018 Sphfalx0168s0021 Sphfalx0170s0015 Sphfalx0173s0011 Sphfalx0175s0035 Sphfalx0185s0018 Sphfalx0185s0023 Sphfalx0185s0035 Sphfalx0190s0002
Sphfalx0191s0001 Sphfalx0194s0026 Sphfalx0196s0002 Sphfalx0198s0008 Sphfalx0199s0006 Sphfalx0200s0016 Sphfalx0206s0024 Sphfalx0209s0032 Sphfalx0214s0012 Sphfalx0215s0027 Sphfalx0215s0038 Sphfalx0217s0001 Sphfalx0224s0023 Sphfalx0226s0033 Sphfalx0231s0026 Sphfalx0231s0027 Sphfalx0234s0025 Sphfalx0238s0022 Sphfalx0240s0006 Sphfalx0244s0010 Sphfalx0246s0012 Sphfalx0247s0013 Sphfalx0256s0004 Sphfalx0267s0009 Sphfalx0274s0011
Sphfalx0274s0024 Sphfalx0277s0004 Sphfalx0284s0001 Sphfalx0290s0003 Sphfalx0292s0007 Sphfalx0295s0011 Sphfalx0298s0008 Sphfalx0300s0015 Sphfalx0305s0007 Sphfalx0306s0010 Sphfalx0309s0010 Sphfalx0310s0010 Sphfalx0314s0012 Sphfalx0320s0001 Sphfalx0323s0004 Sphfalx0324s0002 Sphfalx0326s0006 Sphfalx0348s0008 Sphfalx0377s0008 Sphfalx0388s0002 Sphfalx0390s0004 Sphfalx0443s0001 Sphfalx0474s0003 Sphfalx0481s0001 Sphfalx0527s0001
